Organism: Strigamia maritima. Proteins placed by automatic annotation (unreviewed entries).

Sub-pathway: XMP from IMP
Step 1 of 1: IMP dehydrogenase (EC 1.1.1.205). Genes: SMAR005207 (T1IVK6)
  IMP + NAD(+) + H2O = XMP + NADH + H(+) [RHEA:11708]

Pathway: XMP biosynthesis via de novo pathway (purine metabolism) in Strigamia maritima.
